Organism: Cyclobacterium xiamenense. Proteins placed by automatic annotation (unreviewed entries).

Member: D-alanine--D-alanine ligase (EC 6.3.2.4). Genes: ddl (SAMN05192553_102367, A0A1H6WBP0)
  2 D-alanine + ATP = D-alanyl-D-alanine + ADP + phosphate + H(+) [RHEA:11224]
Member: UDP-N-acetylmuramate dehydrogenase (EC 1.3.1.98). Genes: murB (SAMN05192553_109102, A0A1H7BB92)
  UDP-N-acetyl-alpha-D-muramate + NADP(+) = UDP-N-acetyl-3-O-(1-carboxyvinyl)-alpha-D-glucosamine + NADPH + H(+) [RHEA:12248]
Member: glutamate racemase (EC 5.1.1.3). Genes: murI (SAMN05192553_11189, A0A1H7BQT5)
  L-glutamate = D-glutamate [RHEA:12813]
Member: UDP-N-acetylmuramoyl-L-alanine--D-glutamate ligase (EC 6.3.2.9). Genes: murD (SAMN05192553_11441, A0A1H7BSR1)
  UDP-N-acetyl-alpha-D-muramoyl-L-alanine + D-glutamate + ATP = UDP-N-acetyl-alpha-D-muramoyl-L-alanyl-D-glutamate + ADP + phosphate + H(+) [RHEA:16429]
Member: UDP-N-acetylglucosamine 1-carboxyvinyltransferase (EC 2.5.1.7). Genes: murA (SAMN05192553_103550, A0A1H6Y8V1)
  phosphoenolpyruvate + UDP-N-acetyl-alpha-D-glucosamine = UDP-N-acetyl-3-O-(1-carboxyvinyl)-alpha-D-glucosamine + phosphate [RHEA:18681]
Member: UDP-N-acetylmuramate--L-alanine ligase (EC 6.3.2.8). Genes: murC (SAMN05192553_11444, A0A1H7BSD1)
  UDP-N-acetyl-alpha-D-muramate + L-alanine + ATP = UDP-N-acetyl-alpha-D-muramoyl-L-alanine + ADP + phosphate + H(+) [RHEA:23372]
Member: UDP-N-acetylmuramoyl-L-alanyl-D-glutamate--2,6-diaminopimelate ligase (EC 6.3.2.13). Genes: murE (SAMN05192553_11439, A0A1H7BQU0)
  UDP-N-acetyl-alpha-D-muramoyl-L-alanyl-D-glutamate + meso-2,6-diaminopimelate + ATP = UDP-N-acetyl-alpha-D-muramoyl-L-alanyl-gamma-D-glutamyl-meso-2,6-diaminopimelate + ADP + phosphate + H(+) [RHEA:23676]
Member: peptidoglycan glycosyltransferase (EC 2.4.99.28). Genes: mtgA (SAMN05192553_102348, A0A1H6WAA1)
  [GlcNAc-(1->4)-Mur2Ac(oyl-L-Ala-gamma-D-Glu-L-Lys-D-Ala-D-Ala)](n)-di-trans,octa-cis-undecaprenyl diphosphate + beta-D-GlcNAc-(1->4)-Mur2Ac(oyl-L-Ala-gamma-D-Glu-L-Lys-D-Ala-D-Ala)-di-trans,octa-cis-undecaprenyl diphosphate = [GlcNAc-(1->4)-Mur2Ac(oyl-L-Ala-gamma-D-Glu-L-Lys-D-Ala-D-Ala)](n+1)-di-trans,octa-cis-undecaprenyl diphosphate + di-trans,octa-cis-undecaprenyl diphosphate + H(+) [RHEA:23708]
Member: UDP-N-acetylmuramoyl-tripeptide--D-alanyl-D-alanine ligase (EC 6.3.2.10). Genes: murF (SAMN05192553_102938, A0A1H6WW15)
  D-alanyl-D-alanine + UDP-N-acetyl-alpha-D-muramoyl-L-alanyl-gamma-D-glutamyl-meso-2,6-diaminopimelate + ATP = UDP-N-acetyl-alpha-D-muramoyl-L-alanyl-gamma-D-glutamyl-meso-2,6-diaminopimeloyl-D-alanyl-D-alanine + ADP + phosphate + H(+) [RHEA:28374]
Member: phospho-N-acetylmuramoyl-pentapeptide-transferase (EC 2.7.8.13). Genes: mraY (SAMN05192553_11440, A0A1H7BSQ2)
  UDP-N-acetyl-alpha-D-muramoyl-L-alanyl-gamma-D-glutamyl-meso-2,6-diaminopimeloyl-D-alanyl-D-alanine + di-trans,octa-cis-undecaprenyl phosphate = di-trans,octa-cis-undecaprenyl diphospho-N-acetyl-alpha-D-muramoyl-L-alanyl-D-glutamyl-meso-2,6-diaminopimeloyl-D-alanyl-D-alanine + UMP [RHEA:28386]
Member: undecaprenyldiphospho-muramoylpentapeptide beta-N-acetylglucosaminyltransferase (EC 2.4.1.227). Genes: murG (SAMN05192553_11443, A0A1H7BSC0)
  di-trans,octa-cis-undecaprenyl diphospho-N-acetyl-alpha-D-muramoyl-L-alanyl-D-glutamyl-meso-2,6-diaminopimeloyl-D-alanyl-D-alanine + UDP-N-acetyl-alpha-D-glucosamine = di-trans,octa-cis-undecaprenyl diphospho-[N-acetyl-alpha-D-glucosaminyl-(1->4)]-N-acetyl-alpha-D-muramoyl-L-alanyl-D-glutamyl-meso-2,6-diaminopimeloyl-D-alanyl-D-alanine + UDP + H(+) [RHEA:31227]
Other members. Genes: SAMN05192553_103440 (A0A1H6Y356)

Pathway: peptidoglycan biosynthesis (cell wall biogenesis) in Cyclobacterium xiamenense.
